Organism: Digitaria exilis
Source: MapMan bin assignment (PLAZA 5.0)

Genes assigned to this bin (2):
- Dexi1B01G0007470
- Dexi1A01G0007640

MapMan bin: Cellular respiration > tricarboxylic acid cycle > citrate synthase
Identifier: 2.3.1
Parent bin: Cellular respiration > tricarboxylic acid cycle
